Clusters of the STRING functional association network
Organism: Juglans regia

Mixed, incl. Ubiquitin homologues, and Josephin: LOC108979256, LOC108980342, LOC108983635, LOC108987083, LOC108987398, LOC108987734, LOC108988169, LOC108992501, LOC108994885, LOC108995241, LOC108997387, LOC108998269, LOC109002511, LOC109002860, LOC109004204, LOC109006648, LOC109006649, LOC109011172, LOC109014025, LOC109018540, LOC109020381, LOC109020789, LOC109021155
Mixed, incl. Heat shock chaperonin-binding motif., and Josephin: LOC108979256, LOC108980342, LOC108983635, LOC108987083, LOC108987398, LOC108988169, LOC108992501, LOC108994885, LOC108995241, LOC108997387, LOC108998269, LOC109002511, LOC109004204, LOC109006648, LOC109006649, LOC109011172, LOC109018540, LOC109020381
Mixed, incl. Heat shock chaperonin-binding motif., and Josephin: LOC108983635, LOC108987083, LOC108987398, LOC108988169, LOC108994885, LOC108995241, LOC108997387, LOC108998269, LOC109004204, LOC109006648, LOC109006649, LOC109011172
Mixed, incl. Ubiquilin, and Glycoprotein catabolic process: LOC108987083, LOC108987398, LOC108995241, LOC108997387, LOC109006648, LOC109006649
Mixed, incl. Ubiquitin Carboxyl-terminal Hydrolase-like zinc finger, and Ubiquitin conserved site: LOC108987734, LOC109002860, LOC109014025, LOC109020789, LOC109021155
Mixed, incl. Protein deneddylation, and Cullin family protein binding: LOC108980377, LOC108981134, LOC108981327, LOC108982669, LOC108982749, LOC108983289, LOC108983337, LOC108983336, LOC108985380, LOC108986105, LOC108986907, LOC108988366, LOC108988802, LOC108988886, LOC108990134, LOC108990252, LOC108990536, LOC108990873, LOC108991739, LOC108994811, LOC108995365, LOC108995569, LOC108998494, LOC108998558, LOC108998627, LOC108999331, LOC109001994, LOC109002041, LOC109002051, LOC109002593, LOC109002603, LOC109002647, LOC109002791, LOC109003307, LOC109004609, LOC109005020, LOC109005158, LOC109005490, LOC109006992, LOC109007059, LOC109007234, LOC109007556, LOC109009014, LOC109009026, LOC109009182, LOC109009577, LOC109009745, LOC109010475, LOC109011235, LOC109011265, LOC109012422, LOC109013179, LOC109013834, LOC109016602, LOC109016861, LOC109017126, LOC109018352, LOC109019483, LOC109020263, LOC109020497
Mixed, incl. Skp1 family, dimerisation domain, and Protein neddylation: LOC108980377, LOC108982669, LOC108983289, LOC108988366, LOC108988802, LOC108990536, LOC108990873, LOC108995365, LOC108998558, LOC108998627, LOC109001994, LOC109002041, LOC109002593, LOC109002603, LOC109002647, LOC109003307, LOC109004609, LOC109005158, LOC109005490, LOC109006992, LOC109009026, LOC109009745, LOC109010475, LOC109011235, LOC109011265, LOC109012422, LOC109013179, LOC109013834, LOC109017126, LOC109018352, LOC109020497
Mixed, incl. Protein neddylation, and Skp1 family, dimerisation domain: LOC108980377, LOC108982669, LOC108988366, LOC108988802, LOC108990536, LOC108990873, LOC108995365, LOC108998558, LOC108998627, LOC109001994, LOC109002603, LOC109002647, LOC109003307, LOC109004609, LOC109005158, LOC109009026, LOC109009745, LOC109010475, LOC109011235, LOC109011265, LOC109012422, LOC109013179, LOC109013834, LOC109017126, LOC109018352, LOC109020497
Protein neddylation, and Cullin: LOC108988802, LOC108995365, LOC108998558, LOC109002603, LOC109003307, LOC109004609, LOC109005158, LOC109009026, LOC109010475, LOC109011235, LOC109012422, LOC109013179, LOC109013834, LOC109017126, LOC109020497
NEDD8 transferase activity, and NEDD8 activating enzyme activity: LOC108995365, LOC109003307, LOC109010475, LOC109012422, LOC109017126, LOC109020497
Cullin, and Zinc finger, RING-H2-type: LOC108988802, LOC109002603, LOC109009026, LOC109013179, LOC109013834
Mixed, incl. Cullin family, and F-box only protein FBXO9/FBXO48: LOC108982669, LOC108988366, LOC108990873, LOC109009745, LOC109018352
Mixed, incl. Protein deneddylation, and De-etiolated protein 1 Det1: LOC108981134, LOC108981327, LOC108982749, LOC108983337, LOC108983336, LOC108985380, LOC108986105, LOC108986907, LOC108988886, LOC108990134, LOC108990252, LOC108991739, LOC108994811, LOC108995569, LOC108998494, LOC108999331, LOC109002051, LOC109002791, LOC109005020, LOC109007059, LOC109007234, LOC109009014, LOC109009182, LOC109009577, LOC109016602, LOC109016861, LOC109019483, LOC109020263
Protein deneddylation, and Cullin, conserved site: LOC108981134, LOC108981327, LOC108982749, LOC108983337, LOC108983336, LOC108985380, LOC108986105, LOC108986907, LOC108988886, LOC108990134, LOC108990252, LOC108991739, LOC108995569, LOC108998494, LOC108999331, LOC109002791, LOC109007059, LOC109007234, LOC109009182, LOC109009577, LOC109016602, LOC109016861, LOC109019483
Protein deneddylation: LOC108983337, LOC108983336, LOC108986105, LOC108990134, LOC108991739, LOC108995569, LOC108999331, LOC109007059, LOC109009182, LOC109009577, LOC109016602, LOC109016861
Protein deneddylation: LOC108983337, LOC108986105, LOC108995569, LOC108999331, LOC109007059
Protein deneddylation: LOC108983336, LOC108990134, LOC108991739, LOC109009182, LOC109016861
Cullin, conserved site, and SCF complex assembly: LOC108982749, LOC108986907, LOC108988886, LOC108990252, LOC109007234
Mixed, incl. Protein ubiquitination, and Ubiquitin-activating enzyme E1 FCCH domain: LOC108980558, LOC108981200, LOC108981793, LOC108983228, LOC108983700, LOC108983937, LOC108984167, LOC108985023, LOC108985792, LOC108987188, LOC108987949, LOC108989148, LOC108989809, LOC108989877, LOC108991210, LOC108991400, LOC108992031, LOC108992052, LOC108993367, LOC108993496, LOC108993795, LOC108994789, LOC108994888, LOC108995015, LOC108996109, LOC108996110, LOC108996893, LOC108996917, LOC108997360, LOC108999226, LOC108999301, LOC109001628, LOC109002049, LOC109002412, LOC109002635, LOC109002934, LOC109004350, LOC109004351, LOC109006030, LOC109006595, LOC109006800, LOC109009812, LOC109010863, LOC109012315, LOC109012997, LOC109013548, LOC109014272, LOC109014709, LOC109016229, LOC109017871, LOC109018362, LOC109019569, LOC109019918, LOC109020299, LOC109020382, LOC109020638, LOC109021345
Mixed, incl. Ubiquitin conjugating enzyme activity, and Protein tag: LOC108980558, LOC108981200, LOC108981793, LOC108983228, LOC108983700, LOC108983937, LOC108984167, LOC108985023, LOC108985792, LOC108987188, LOC108987949, LOC108989148, LOC108989809, LOC108989877, LOC108991210, LOC108991400, LOC108992031, LOC108992052, LOC108993367, LOC108993496, LOC108993795, LOC108994789, LOC108994888, LOC108995015, LOC108996110, LOC108996893, LOC108996917, LOC108999226, LOC108999301, LOC109001628, LOC109002049, LOC109002635, LOC109002934, LOC109004350, LOC109004351, LOC109006030, LOC109006595, LOC109006800, LOC109009812, LOC109010863, LOC109012315, LOC109013548, LOC109014709, LOC109016229, LOC109017871, LOC109018362, LOC109019569, LOC109019918, LOC109020299, LOC109020382, LOC109020638, LOC109021345
Mixed, incl. Protein ubiquitination, and Ubiquitin-activating enzyme E1 FCCH domain: LOC108981200, LOC108981793, LOC108983228, LOC108983700, LOC108984167, LOC108985023, LOC108985792, LOC108987188, LOC108987949, LOC108989148, LOC108989809, LOC108989877, LOC108991210, LOC108991400, LOC108992031, LOC108992052, LOC108993367, LOC108993496, LOC108993795, LOC108994789, LOC108994888, LOC108995015, LOC108996893, LOC108999226, LOC108999301, LOC109001628, LOC109002049, LOC109002635, LOC109002934, LOC109004350, LOC109004351, LOC109006030, LOC109006595, LOC109006800, LOC109010863, LOC109012315, LOC109013548, LOC109014709, LOC109016229, LOC109017871, LOC109018362, LOC109019918, LOC109020299, LOC109020382, LOC109020638, LOC109021345
Mixed, incl. Ubiquitin-conjugating enzyme E2, catalytic domain homologues, and Ubiquitin-activating enzyme E1 FCCH domain: LOC108981200, LOC108981793, LOC108983228, LOC108983700, LOC108984167, LOC108985792, LOC108987188, LOC108987949, LOC108989148, LOC108989877, LOC108991210, LOC108991400, LOC108992031, LOC108992052, LOC108993367, LOC108993496, LOC108993795, LOC108994789, LOC108994888, LOC108995015, LOC108996893, LOC108999301, LOC109001628, LOC109002049, LOC109002635, LOC109002934, LOC109004350, LOC109004351, LOC109006030, LOC109006595, LOC109006800, LOC109012315, LOC109013548, LOC109018362, LOC109019918, LOC109020299, LOC109020382, LOC109020638, LOC109021345
Mixed, incl. Ubiquitin-conjugating enzyme E2, catalytic domain homologues, and Ubiquitin-activating enzyme E1 FCCH domain: LOC108981200, LOC108981793, LOC108983700, LOC108985792, LOC108987188, LOC108987949, LOC108989148, LOC108989877, LOC108991210, LOC108993367, LOC108993496, LOC108993795, LOC108994888, LOC108995015, LOC108996893, LOC108999301, LOC109001628, LOC109002635, LOC109002934, LOC109004350, LOC109004351, LOC109006030, LOC109006595, LOC109006800, LOC109012315, LOC109013548, LOC109018362, LOC109019918, LOC109020382, LOC109020638, LOC109021345
Mixed, incl. Synthesis of active ubiquitin: roles of E1 and E2 enzymes, and Ubiquitin-activating enzyme E1 FCCH domain: LOC108981200, LOC108983700, LOC108985792, LOC108987188, LOC108987949, LOC108989148, LOC108989877, LOC108991210, LOC108993367, LOC108993496, LOC108993795, LOC108994888, LOC108996893, LOC108999301, LOC109001628, LOC109002635, LOC109002934, LOC109004350, LOC109004351, LOC109006030, LOC109006595, LOC109006800, LOC109018362, LOC109019918, LOC109020382, LOC109020638
Mixed, incl. Synthesis of active ubiquitin: roles of E1 and E2 enzymes, and Ubiquitin-activating enzyme E1 FCCH domain: LOC108981200, LOC108983700, LOC108985792, LOC108987188, LOC108987949, LOC108989148, LOC108989877, LOC108991210, LOC108993367, LOC108993496, LOC108993795, LOC108994888, LOC108996893, LOC108999301, LOC109002635, LOC109004350, LOC109004351, LOC109006030, LOC109006595, LOC109019918, LOC109020638
Mixed, incl. Ubiquitin-activating enzyme E1 FCCH domain, and Ubiquitin carrier protein 27, UBA domain: LOC108981200, LOC108983700, LOC108987188, LOC108987949, LOC108989877, LOC108993367, LOC108993795, LOC108994888, LOC108996893, LOC108999301, LOC109002635, LOC109004350, LOC109004351, LOC109006595
Ubiquitin-activating enzyme E1 FCCH domain, and Synthesis of active ubiquitin: roles of E1 and E2 enzymes: LOC108987949, LOC108989877, LOC108993367, LOC108996893, LOC109002635, LOC109004351
Ubiquitin carrier protein 27, UBA domain, and Domain Homologous to E6-AP Carboxyl Terminus with: LOC108981200, LOC108983700, LOC108987188, LOC108999301, LOC109006595
Mixed, incl. Mind bomb, SH3 repeat domain, and Ubiquitin-dependent protein catabolic process via the N-end rule pathway: LOC108985792, LOC108989148, LOC108991210, LOC109006030, LOC109019918
Ubiquitin-conjugating enzyme E2, catalytic domain homologues: LOC108983228, LOC108984167, LOC108991400, LOC108992031, LOC108992052, LOC108994789
Histone ubiquitination: LOC108985023, LOC108989809, LOC108999226, LOC109016229, LOC109017871
Mixed, incl. UBX domain, and VCP-NPL4-UFD1 AAA ATPase complex: LOC108979371, LOC108981289, LOC108981541, LOC108981542, LOC108983016, LOC108983292, LOC108983412, LOC108984082, LOC108984430, LOC108986068, LOC108986990, LOC108986984, LOC108987588, LOC108989048, LOC108989351, LOC108989363, LOC108989370, LOC108990323, LOC108990325, LOC108990908, LOC108993763, LOC108993785, LOC108996260, LOC108997126, LOC108997637, LOC108999432, LOC109000019, LOC109000597, LOC109001804, LOC109002289, LOC109003439, LOC109003862, LOC109003978, LOC109004044, LOC109004045, LOC109006446, LOC109006544, LOC109007692, LOC109008193, LOC109008742, LOC109009479, LOC109010327, LOC109013010, LOC109013355, LOC109013867, LOC109016420, LOC109016734, LOC109019743, LOC109020166, LOC109022118, LOC109022187, LOC109022324
Mixed, incl. VCP-NPL4-UFD1 AAA ATPase complex, and Ovarian tumor domain proteases: LOC108979371, LOC108981541, LOC108981542, LOC108983016, LOC108983292, LOC108983412, LOC108984082, LOC108986990, LOC108986984, LOC108987588, LOC108989048, LOC108989351, LOC108989363, LOC108989370, LOC108990323, LOC108990325, LOC108990908, LOC108993763, LOC108996260, LOC108997637, LOC109001804, LOC109002289, LOC109003439, LOC109003978, LOC109006446, LOC109006544, LOC109007692, LOC109008193, LOC109009479, LOC109010327, LOC109013010, LOC109013867, LOC109016420, LOC109016734, LOC109019743, LOC109020166, LOC109022118, LOC109022187, LOC109022324
Mixed, incl. VCP-NPL4-UFD1 AAA ATPase complex, and Ovarian tumor domain proteases: LOC108979371, LOC108981541, LOC108981542, LOC108983016, LOC108983292, LOC108984082, LOC108986990, LOC108986984, LOC108987588, LOC108989351, LOC108989363, LOC108989370, LOC108990323, LOC108990325, LOC108990908, LOC108993763, LOC108997637, LOC109001804, LOC109003439, LOC109003978, LOC109006446, LOC109007692, LOC109008193, LOC109009479, LOC109010327, LOC109013010, LOC109013867, LOC109016420, LOC109016734, LOC109019743, LOC109020166, LOC109022324
Mixed, incl. VCP-NPL4-UFD1 AAA ATPase complex, and Nuclear membrane reassembly: LOC108979371, LOC108981541, LOC108981542, LOC108983016, LOC108983292, LOC108984082, LOC108986990, LOC108986984, LOC108987588, LOC108989370, LOC108990323, LOC108990325, LOC108990908, LOC108993763, LOC108997637, LOC109001804, LOC109003439, LOC109003978, LOC109006446, LOC109007692, LOC109008193, LOC109013010, LOC109013867, LOC109016420, LOC109016734, LOC109020166, LOC109022324
Mixed, incl. Ufd1-like, Nn domain, and PUL domain: LOC108979371, LOC108981541, LOC108981542, LOC108983016, LOC108984082, LOC108986990, LOC108986984, LOC108989370, LOC108993763, LOC108997637, LOC109006446, LOC109007692, LOC109008193, LOC109013010, LOC109013867, LOC109016420, LOC109016734, LOC109020166, LOC109022324
Mixed, incl. Ufd1-like, Nn domain, and CbxX/CfxQ: LOC108979371, LOC108981542, LOC108983016, LOC108986990, LOC108989370, LOC109006446, LOC109007692, LOC109008193, LOC109013010, LOC109016420, LOC109016734
Ufd1-like, Nn domain, and UBX domain: LOC108986990, LOC109006446, LOC109007692, LOC109008193, LOC109013010
Mixed, incl. PUL domain, and Regulation of RNA polymerase II transcription preinitiation complex assembly: LOC108981541, LOC108984082, LOC108986984, LOC108993763, LOC109022324
Spindle disassembly, and UBX domain: LOC108987588, LOC108990323, LOC108990325, LOC109001804, LOC109003978
